Organism: Oryzicola mucosus. Proteins placed by automatic annotation (unreviewed entries).

Sub-pathway: dTMP from thymine
Step 1 of 2: thymidine phosphorylase (EC 2.4.2.4); pyrimidine-nucleoside phosphorylase (EC 2.4.2.2). Genes: deoA (ICI42_02010, A0A8J6PSS6)
  thymidine + phosphate = 2-deoxy-alpha-D-ribose 1-phosphate + thymine [RHEA:16037]

Pathway: dTMP biosynthesis via salvage pathway (pyrimidine metabolism) in Oryzicola mucosus.
